Organism: Clostridium puniceum. Proteins placed by automatic annotation (unreviewed entries).

Other members. Genes: mmgB_1 (CLPUN_21600, A0A1S8TJZ6)

Pathway: butanoate metabolism (lipid metabolism) in Clostridium puniceum.
